MapMan bin: Protein modification > phosphorylation > TKL protein kinase superfamily > LRR-VIII protein kinase families
Species: Asparagus officinalis
Database: MapMan bin assignment (PLAZA 5.0)
Identifier: 18.4.1.8
Parent bin: Protein modification > phosphorylation > TKL protein kinase superfamily
Child terms with annotated genes: Protein modification > phosphorylation > TKL protein kinase superfamily > LRR-VIII protein kinase families > protein kinase (LRR-VIII-1) (5); Protein modification > phosphorylation > TKL protein kinase superfamily > LRR-VIII protein kinase families > protein kinase (LRR-VIII-2) (3)

Protein modification > phosphorylation > TKL protein kinase superfamily > LRR-VIII protein kinase families > protein kinase (LRR-VIII-1) (5):
evm.TU.AsparagusV1_07.772.V1.1 evm.TU.AsparagusV1_07.773.V1.1 evm.TU.AsparagusV1_09.423.V1.1 evm.TU.AsparagusV1_02.1451.V1.1 evm.TU.AsparagusV1_07.741.V1.1

Protein modification > phosphorylation > TKL protein kinase superfamily > LRR-VIII protein kinase families > protein kinase (LRR-VIII-2) (3):
evm.TU.AsparagusV1_Unassigned.552.V1.1 evm.TU.AsparagusV1_Unassigned.323.V1.1 evm.TU.AsparagusV1_Unassigned.45.V1.1
